Organism: Giesbergeria anulus. Proteins placed by automatic annotation (unreviewed entries).

Member: aconitate hydratase (EC 4.2.1.3); 2-methylisocitrate dehydratase (EC 4.2.1.99). Genes: SAMN02982919_02824 (A0A1H9R800)
  citrate = D-threo-isocitrate [RHEA:10336]
  (2S,3R)-3-hydroxybutane-1,2,3-tricarboxylate = 2-methyl-cis-aconitate + H2O [RHEA:17941]

Pathway: propanoate degradation (organic acid metabolism) in Giesbergeria anulus.
